7-cyano-7-deazaguanine biosynthesis in Bordetella genomosp. 10

Class: Purine metabolism. Proteins placed by automatic annotation (unreviewed entries).

Member: 6-carboxytetrahydropterin synthase (EC 4.1.2.50). Genes: CAL29_23710 (A0A261S0U3), CAL29_12810 (A0A261SBN0)
  7,8-dihydroneopterin 3'-triphosphate + H2O = 6-carboxy-5,6,7,8-tetrahydropterin + triphosphate + acetaldehyde + 2 H(+) [RHEA:27966]
Member: 7-carboxy-7-deazaguanine synthase (EC 4.3.99.3). Genes: queE (CAL29_12815, A0A261SAG8)
  6-carboxy-5,6,7,8-tetrahydropterin + H(+) = 7-carboxy-7-carbaguanine + NH4(+) [RHEA:27974]
Member: 7-cyano-7-deazaguanine synthase (EC 6.3.4.20). Genes: queC (CAL29_01115, A0A261SJ93)
  7-carboxy-7-carbaguanine + NH4(+) + 2 ATP = 7-cyano-7-carbaguanine + 2 AMP + 2 diphosphate + 2 H(+) [RHEA:27982]
